L-phenylalanine biosynthesis in Francisella tularensis subsp. novicida U112

Class: Amino-acid biosynthesis. Proteins placed by automatic annotation (unreviewed entries).

Sub-pathway: phenylpyruvate from prephenate
Step 1 of 1: prephenate dehydratase (EC 4.2.1.51). Genes: pheA (FTN_0748, A0Q5X4)
  prephenate + H(+) = 3-phenylpyruvate + CO2 + H2O [RHEA:21648]
